Organism: Cyanidioschyzon merolae
Source: MapMan bin assignment (Mercator4 X4, Ensembl Plants 39)

COP10-DET1 (CDD) subcomplex (2):
CYME_CMB015C, CYME_CMR264C

MapMan bin: Protein degradation > peptide tagging > Ubiquitin (UBQ)-anchor addition (ubiquitylation) > UBQ-ligase E3 activities > Cullin-based ubiquitylation complexes > CUL4-DDB1 ubiquitination complexes
Identifier: 19.4.1.5.4.3
Parent bin: Protein degradation > peptide tagging > Ubiquitin (UBQ)-anchor addition (ubiquitylation) > UBQ-ligase E3 activities > Cullin-based ubiquitylation complexes
Child terms with annotated genes: Protein degradation > peptide tagging > Ubiquitin (UBQ)-anchor addition (ubiquitylation) > UBQ-ligase E3 activities > Cullin-based ubiquitylation complexes > CUL4-DDB1 ubiquitination complexes > COP10-DET1 (CDD) subcomplex (2)
